Organism: Tripterygium wilfordii
Source: MapMan bin assignment (PLAZA 5.0)

Genes assigned to this bin (1):
- TWI39G1205

MapMan bin: Protein modification > protein folding > nascent polypeptide chaperone (TF)
Identifier: 18.13.3
Parent bin: Protein modification > protein folding
